A KEGG organism pathway
Organism: Streptomyces mirabilis (Prokaryotes > Bacteria > Actinomycetota > Streptomyces)
Projected from a reference pathway through KEGG orthologs, so not all of it need apply to this organism.
Only part of this genome's gene assignments is listed here.

[Reactions]
* L-Gulonate <=> L-Gulono-1,4-lactone. L-Gulono-1,4-lactone + H2O <=> L-Gulonate (R02933, EC 3.1.1.17). Catalysed by gluconolactonase: SMIR_21435.
* L-Ribulose 5-phosphate <=> D-Xylulose 5-phosphate (R05850, EC 5.1.3.4). Catalysed by L-ribulose-5-phosphate 4-epimerase: araD (SMIR_06105).
* D-Glucuronolactone <=> D-Glucarate. D-Glucuronolactone + NAD+ + 2 H2O <=> D-Glucarate + NADH + H+ (R02957, EC 1.2.1.3). Catalysed by aldehyde dehydrogenase (NAD+): SMIR_13280, SMIR_16250, SMIR_27205, SMIR_30980, SMIR_38120.
* 5-Dehydro-4-deoxy-D-glucarate <=> 2,5-Dioxopentanoate. 5-Dehydro-4-deoxy-D-glucarate <=> 2,5-Dioxopentanoate + H2O + CO2 (R02279, EC 4.2.1.41). Catalysed by 5-dehydro-4-deoxyglucarate dehydratase: SMIR_29780.
* 2,5-Dioxopentanoate <=> 2-Oxoglutarate. 2,5-Dioxopentanoate + NADP+ + H2O <=> 2-Oxoglutarate + NADPH + H+ (R00264, EC 1.2.1.3). Catalysed by aldehyde dehydrogenase (NAD+): SMIR_13280, SMIR_16250, SMIR_27205, SMIR_30980, SMIR_38120.
* D-Galacturonate => D-Galactaro-1,5-lactone. D-Galacturonate + NAD+ <=> D-Galactaro-1,5-lactone + NADH + H+ (R10841, EC 1.1.1.203). Catalysed by uronate dehydrogenase: SMIR_29775.

Name of this pathway: Ascorbate and aldarate metabolism - Streptomyces mirabilis
KEGG pathway smib00053
Class: Metabolism > Carbohydrate metabolism
